2509433.3 (emmamglass/ProbioticsAndWomensHealth): Methane metabolism
Organism: Senegalimassilia faecalis
10 reactions and 15 genes.
The model file names no subsystems; reactions are grouped by the subsystem or pathway that their identifiers have in BiGG, VMH, KEGG or MetaCyc, so a group may be only a fragment of its pathway.
The model names genes by KEGG entries, such as eyy:EGYY_28100. These are probably homologs, not this organism's own genes.

1. Fructose-Bisphosphate Aldolase, Putative (rxn31335_c), EC 4.1.2.13
   Glyceraldehyde3-phosphate + Glycerone-phosphate <=> D-fructose-1,6-bisphosphate  (cytosol)
   Genes: eyy:EGYY_28100

2. Fructose-1,6-Bisphosphatase, Putative / D-Fructose-1,6-Bisphosphate 1-Phosphohydrolase, Putative / Fbpase, Putative (rxn31218_c), EC 3.1.3.11
   H2O + D-fructose-1,6-bisphosphate <=> Phosphate + D-fructose-6-phosphate  (cytosol)
   Genes: eyy:EGYY_16190

3. Phosphofructokinase (rxn34257_c), EC 2.7.1.11
   ATP + D-fructose-6-phosphate <=> ADP + H+ + D-fructose-1,6-bisphosphate  (cytosol)
   Genes: ele:Elen_2735

4. Coenzyme B:coenzyme M:methanophenazine oxidoreductase (rxn03126_c), EC 1.8.98.1
   CoM-S-S-CoB + Dihydromethanophenazine <=> HTP + Methanophenazine + CoM  (cytosol)
   Genes: run:DR864_25325 or cls:CXIVA_16140 or sgn:SGRA_1094

5. rxn07849 (rxn07849_c), EC 1.2.99.5
   Formylmethanofuran + H2O <=> Methanofuran + Formate  (cytosol)
   Genes: afg:AFULGI_00004370

6. Formate dehydrogenase (NADP+) (rxn33750_c), EC 1.17.1.10, 1.2.1.43
   NADP + Formate => NADPH + CO2  (cytosol)
   Genes: dwd:DSCW_19530 or dov:DSCO28_46070

7. 5,10-methylenetetrahydromethanopterin:glycine hydroxymethyltransferase (rxn15964_c), EC 2.1.2.-, 2.1.2.1
   H4MPT + L-Serine <=> 5,10-Methylenetetrahydromethanopterin + H2O + Glycine  (cytosol)
   Genes: aeq:AEQU_0735 or fnc:HMPREF0946_01282

8. (2S)-Lactyl-2-Diphospho-5'-Guanosine:7,8-Didemethyl-8-Hydroxy-5-Deazariboflavin Lactylphosphotransferase (rxn16235_c), EC 2.7.8.28
   7,8-didemethyl-8-hydroxy-5-deazariboflavin + lactyl-(2)-diphospho-(5')-guanosine => 10-[(2S,3S,4R)-5-{[(1S)-1-carboxylatoethyl phosphonato]oxy}-2,3,4-trihydroxypentyl]-8-hydroxy- 2,4-dioxo-2H,3H,4H,10H-pyrimido[4,5-b]quinolin-3-ide + H+ + GMP  (cytosol)
   Genes: oek:FFI11_000580

9. carbon-monoxide,water:ferredoxin oxidoreductase (rxn33380_c), EC 1.2.7.4
   CO2 + 3 H+ + Reducedferredoxin <=> H2O + CO + Oxidizedferredoxin  (cytosol)
   Genes: cale:FDN13_10440 or tsi:TSIB_1132

10. Hydrogen:Coenzyme F420 Oxidoreductase (rxn06299_c), EC 1.12.98.1
   Coenzyme F420 + H+ + H2 <=> Reduced coenzyme F420  (cytosol)
   Genes: dps:DP1008

Genes: eyy:EGYY_28100, run:DR864_25325, cls:CXIVA_16140, sgn:SGRA_1094, afg:AFULGI_00004370, aeq:AEQU_0735, fnc:HMPREF0946_01282, oek:FFI11_000580, dwd:DSCW_19530, dov:DSCO28_46070, eyy:EGYY_16190, cale:FDN13_10440, tsi:TSIB_1132, ele:Elen_2735, dps:DP1008